CDP-diacylglycerol biosynthesis in Streptomyces pratensis ATCC 33331

Class: Phospholipid metabolism. Proteins placed by automatic annotation (unreviewed entries).

Sub-pathway: CDP-diacylglycerol from sn-glycerol 3-phosphate
Step 3 of 3: phosphatidate cytidylyltransferase (EC 2.7.7.41). Genes: Sfla_1688 (A0A8D3WIH3)
  a 1,2-diacyl-sn-glycero-3-phosphate + CTP + H(+) = a CDP-1,2-diacyl-sn-glycerol + diphosphate [RHEA:16229]
